Pyruvate metabolism in Massilia alkalitolerans DSM 17462
Subsystem of EMBL GEMs Massilia alkalitolerans DSM 17462, a genome-scale metabolic model of Massilia alkalitolerans DSM 17462. It holds 12 reactions and 14 genes.
The model file names no subsystems; reactions are grouped by the subsystem or pathway that their identifiers have in BiGG, VMH, KEGG or MetaCyc, so a group may be only a fragment of its pathway.

reaction | equation | compartment | EC | gene rule | PMID
ACKr: Acetate kinase | Acetate + ATP <-> Acetyl phosphate + ADP | cytosol | 2.7.2.15 | WP_027867121.1 | -
ACS: Acetyl-CoA synthetase | Acetate + ATP + CoA -> Acetyl-CoA + AMP + Diphosphate | cytosol | 6.2.1.1 | WP_027866878.1 | -
ACALD: Acetaldehyde dehydrogenase (acetylating) | Acetaldehyde + CoA + NAD+ <-> Acetyl-CoA + H+ + NADH | cytosol | 1.2.1.10 | WP_027864003.1 or WP_027864899.1 | -
SUCOAACTr: Succinyl-CoA:acetate CoA transferase | Acetate + Succinyl-CoA <-> Acetyl-CoA + Succinate | cytosol | 2.8.3.18 | WP_027867320.1 | -
ALR3: Aldose reductase (acetol) | Acetol + H+ + NADPH -> (S)-Propane-1,2-diol + NADP+ | cytosol | - | - | -
DMALRED: (S)-Malate:(acceptor) oxidoreductase | FAD + L-Malate -> FADH2 + Oxaloacetate | cytosol | 1.1.5.4 | WP_027865594.1 | -
OAADC: Oxaloacetate decarboxylase | H+ + Oxaloacetate -> CO2 + Pyruvate | cytosol | 4.1.1.3 | WP_027864386.1 | -
LDH_D: D-lactate dehydrogenase | D-Lactate + NAD+ <-> H+ + NADH + Pyruvate | cytosol | 1.1.1.28 | WP_027864147.1 | -
POX2: Pyruvate Oxidase (2) | H+ + H2O + 1.5 O2 + Phosphate + Pyruvate -> Acetyl phosphate + CO2 + 2 Hydrogen peroxide | cytosol | - | WP_027867520.1 | -
NAabcO: Sodium transport out via ABC system | ATP [cytosol] + H2O [cytosol] + Sodium [cytosol] -> ADP [cytosol] + H+ [cytosol] + Phosphate [cytosol] + Sodium [extracellular space] | several | 3.6.3.15, 3.6.3.7 | WP_027865817.1 and WP_027865818.1 | -
ALCD2ir: Alcohol dehydrogenase  reverse rxn  acetaldehyde   ethanol | Acetaldehyde + H+ + NADH -> Ethanol + NAD+ | cytosol | 1.1.1.71 | WP_027866075.1 | -
ALCD2x: Alcohol dehydrogenase (ethanol) | Ethanol + NAD+ <-> Acetaldehyde + H+ + NADH | cytosol | 1.1.1.71 | WP_027864653.1 or WP_027865775.1 or WP_027866075.1 | -

Genes: WP_027864003.1, WP_027864899.1, WP_027867121.1, WP_027866878.1, WP_027866075.1, WP_027864653.1, WP_027865775.1, WP_027865594.1, WP_027864147.1, WP_027865817.1, WP_027865818.1, WP_027864386.1, WP_027867520.1, WP_027867320.1